Citrate cycle (TCA cycle) in Pyrobaculum oguniense (strain DSM 13380 / JCM 10595 / TE7)
Subsystem of Path2Models BMID000000142021, a genome-scale metabolic model of Pyrobaculum oguniense (strain DSM 13380 / JCM 10595 / TE7). It holds 25 reactions and 33 genes.
The model assigns no subsystems; reactions are grouped by the KEGG pathway of their KEGG reaction, so a group may be only a fragment of its pathway. Arrows are two-way because the pipeline did not curate directions.

1. oxalosuccinate carboxy-lyase (2-oxoglutarate-forming) (MNXR5404_i), EC 1.1.1.41, 1.1.1.42, 4.1.1.-
   H(+) + oxalatosuccinate(3-) <-> CO(2) + 2-oxoglutarate  (intracellular)
   Genes: Pogu_0288

2. 2-oxoglutarate:ferredoxin oxidoreductase (decarboxylating) (MNXR3972_i), EC 1.2.7.3
   2 H(+) + CO(2) + 2 reduced ferredoxin + succinyl-CoA(5-) <-> CoA + 2 oxidized ferredoxin + 2-oxoglutarate  (intracellular)
   Genes: Pogu_0972 or Pogu_0973 or Pogu_2345 or Pogu_2346 or Pogu_1069

3. Isocitrate:NAD+ oxidoreductase (decarboxylating) (MNXR31728_i), EC 1.1.1.286, 1.1.1.41
   NAD(+) + isocitrate(3-) <-> NADH(2-) + CO(2) + 2-oxoglutarate  (intracellular)
   Genes: Pogu_0288

4. R00621 (MNXR59171_i), EC 1.2.4.2
   2 H(+) + 2-oxoglutarate + Thiamine diphosphate <-> CO(2) + 3-Carboxy-1-hydroxypropyl-ThPP  (intracellular)
   Genes: Pogu_0972 or Pogu_0973 or Pogu_1069 or Pogu_2345 or Pogu_2346

5. R03316 (MNXR59473_i), EC 1.2.4.2
   [Dihydrolipoyllysine-residue succinyltransferase] S-succinyldihydrolipoyllysine + Thiamine diphosphate <-> 3-Carboxy-1-hydroxypropyl-ThPP + Enzyme N6-(lipoyl)lysine  (intracellular)
   Genes: Pogu_0972 or Pogu_0973 or Pogu_1069 or Pogu_2345 or Pogu_2346

6. R03270 (MNXR59470_i), EC 1.2.4.1
   H(+) + [Dihydrolipoyllysine-residue acetyltransferase] S-acetyldihydrolipoyllysine + Thiamine diphosphate <-> 2-Hydroxyethyl-ThPP + Enzyme N6-(lipoyl)lysine  (intracellular)
   Genes: Pogu_1066 or Pogu_1068 or Pogu_1069 or Pogu_0426 or Pogu_0427 or Pogu_0428 or Pogu_0429 or Pogu_2284 or Pogu_2285 or Pogu_2286 or Pogu_2287

7. pyruvate:thiamin diphosphate acetaldehydetransferase (decarboxylating) (MNXR59103_i), EC 1.2.4.1, 2.2.1.6, 4.1.1.1
   H(+) + H(+) + pyruvate + Thiamine diphosphate <-> CO(2) + 2-Hydroxyethyl-ThPP  (intracellular)
   Genes: Pogu_1066 or Pogu_0410 or Pogu_0411 or Pogu_2595 or Pogu_1068 or Pogu_1069 or Pogu_0426 or Pogu_0427 or Pogu_0428 or Pogu_0429 or Pogu_2284 or Pogu_2285 or Pogu_2286 or Pogu_2287

8. pyruvate:ferredoxin 2-oxidoreductase (CoA-acetylating) (MNXR56605_i), EC 1.2.7.-, 1.2.7.1
   H(+) + CO(2) + reduced ferredoxin + acetyl-CoA(4-) <-> CoA + oxidized ferredoxin + pyruvate  (intracellular)
   Genes: Pogu_0426 or Pogu_0427 or Pogu_0428 or Pogu_0429 or Pogu_2284 or Pogu_2285 or Pogu_2286 or Pogu_2287 or Pogu_1066 or Pogu_1068 or Pogu_1069

9. ATP:oxaloacetate carboxy-lyase (transphosphorylating;phosphoenolpyruvate-forming) (MNXR4383_i), EC 4.1.1.49
   CO(2) + ADP + phosphoenolpyruvate <-> ATP + oxaloacetate  (intracellular)
   Genes: Pogu_1318

10. acetyl-CoA:oxaloacetate C-acetyltransferase (thioester-hydrolysing) (MNXR1298_i), EC 2.3.3.1, 2.3.3.3, 4.1.3.7
   H2O + acetyl-CoA(4-) + oxaloacetate <-> H(+) + CoA + citrate  (intracellular)
   Genes: Pogu_1250 or Pogu_2629

11. citrate hydro-lyase (cis-aconitate-forming) (MNXR443_i), EC 4.2.1.3, 4.2.1.4
   H2O + cis-aconitate(3-) <-> citrate  (intracellular)
   Genes: Pogu_1732

12. acetyl-CoA:oxaloacetate C-acetyltransferase [(pro-S)-carboxymethyl-forming, ADP-phosphorylating] (MNXR389_i), EC 2.3.3.8, 4.1.3.6
   CoA + citrate + ATP <-> acetyl-CoA(4-) + oxaloacetate + ADP + phosphate  (intracellular)
   Genes: Pogu_1250 or Pogu_2629

13. acetyl-CoA:enzyme N6-(dihydrolipoyl)lysine S-acetyltransferase (MNXR15075_i), EC 2.3.1.12
   dihydrolipoylprotein + acetyl-CoA(4-) <-> CoA + [Dihydrolipoyllysine-residue acetyltransferase] S-acetyldihydrolipoyllysine  (intracellular)
   Genes: Pogu_1068 or Pogu_1066 or Pogu_1069 or Pogu_0426 or Pogu_0427 or Pogu_0428 or Pogu_0429 or Pogu_2284 or Pogu_2285 or Pogu_2286 or Pogu_2287

14. (S)-malate:NAD+ oxidoreductase (MNXR3464_i), EC 1.1.1.299, 1.1.1.37, 1.1.1.38
   H(+) + NADH(2-) + oxaloacetate <-> NAD(+) + (S)-malate  (intracellular)
   Genes: Pogu_0643

15. (S)-malate hydro-lyase (fumarate-forming) (MNXR2338_i), EC 4.2.1.2
   H2O + fumarate(2-) <-> (S)-malate  (intracellular)
   Genes: Pogu_1504 or Pogu_1505 or Pogu_1833

16. enzyme N6-(dihydrolipoyl)lysine:NAD+ oxidoreductase (MNXR60456_i), EC 1.8.1.4
   H(+) + NADH(2-) + Enzyme N6-(lipoyl)lysine <-> dihydrolipoylprotein + NAD(+)  (intracellular)
   Genes: Pogu_1069 or Pogu_0972 or Pogu_0973 or Pogu_2345 or Pogu_2346 or Pogu_1066 or Pogu_1068 or Pogu_0426 or Pogu_0427 or Pogu_0428 or Pogu_0429 or Pogu_2284 or Pogu_2285 or Pogu_2286 or Pogu_2287

17. succinyl-CoA:enzyme N6-(dihydrolipoyl)lysine S-succinyltransferase (MNXR15076_i), EC 2.3.1.61
   dihydrolipoylprotein + succinyl-CoA(5-) <-> CoA + [Dihydrolipoyllysine-residue succinyltransferase] S-succinyldihydrolipoyllysine  (intracellular)
   Genes: Pogu_0972 or Pogu_0973 or Pogu_1069 or Pogu_2345 or Pogu_2346

18. GTP:oxaloacetate carboxy-lyase (adding GTP;phosphoenolpyruvate-forming) (MNXR55831_i), EC 4.1.1.32
   H(+) + oxaloacetate + GTP <-> CO(2) + GDP(2-) + phosphoenolpyruvate  (intracellular)
   Genes: Pogu_1318

19. ITP:oxaloacetate carboxy-lyase (adding ITP; phosphoenolpyruvate-forming) (MNXR57656_i), EC 4.1.1.32, 4.1.1.49
   H(+) + CO(2) + phosphoenolpyruvate + IDP <-> ITP(3-) + oxaloacetate  (intracellular)
   Genes: Pogu_1318

20. Succinate:CoA ligase (IDP-forming) (MNXR59181_i), EC 6.2.1.4
   H(+) + phosphate + IDP + succinyl-CoA(5-) <-> CoA + succinate(2-) + ITP(3-)  (intracellular)
   Genes: Pogu_0684 or Pogu_0685

21. Succinate:CoA ligase (ADP-forming) (MNXR4958_i), EC 6.2.1.4, 6.2.1.5
   ADP + phosphate + succinyl-CoA(5-) <-> CoA + succinate(2-) + ATP  (intracellular)
   Genes: Pogu_0684 or Pogu_0685

22. Succinate:CoA ligase (GDP-forming) (MNXR55927_i), EC 6.2.1.4
   H(+) + CoA + succinate(2-) + GTP <-> GDP(2-) + phosphate + succinyl-CoA(5-)  (intracellular)
   Genes: Pogu_0684 or Pogu_0685

23. Succinate:ubiquinone oxidoreductase (MNXR35686_i), EC 1.3.5.1
   succinate(2-) + Ubiquinone <-> Ubiquinol + fumarate(2-)  (intracellular)
   Genes: Pogu_1300 or Pogu_2505 or Pogu_2506 or Pogu_2507

24. Isocitrate:NADP+ oxidoreductase (MNXR35657_i), EC 1.1.1.42
   H(+) + oxalatosuccinate(3-) + NADPH <-> NADP(+) + isocitrate(3-)  (intracellular)
   Genes: Pogu_0288

25. isocitrate hydro-lyase (cis-aconitate-forming) (MNXR30609_i), EC 4.2.1.3
   H2O + cis-aconitate(3-) <-> isocitrate(3-)  (intracellular)
   Genes: Pogu_1732